Organism: Alternaria arborescens. Proteins placed by automatic annotation (unreviewed entries).

Member: very-long-chain (3R)-3-hydroxyacyl-CoA dehydratase (EC 4.2.1.134). Genes: AA0113_g9538 (A0A4Q4R937), AA0113_g7131 (A0A4Q4RSL7)
  a very-long-chain (3R)-3-hydroxyacyl-CoA = a very-long-chain (2E)-enoyl-CoA + H2O [RHEA:45812]
Member: very-long-chain 3-oxoacyl-CoA reductase (EC 1.1.1.330). Genes: AA0113_g5527 (A0A4Q4S5N1)
  a very-long-chain (3R)-3-hydroxyacyl-CoA + NADP(+) = a very-long-chain 3-oxoacyl-CoA + NADPH + H(+) [RHEA:48680]

Pathway: fatty acid biosynthesis (lipid metabolism) in Alternaria arborescens.
